Tetrahydrofolate interconversion in Naumannella cuiyingiana

Class: One-carbon metabolism. Proteins placed by automatic annotation (unreviewed entries).

Member: glycine hydroxymethyltransferase (EC 2.1.2.1). Genes: glyA (GGQ54_002150, A0A7Z0D9R6)
  (6R)-5,10-methylene-5,6,7,8-tetrahydrofolate + glycine + H2O = (6S)-5,6,7,8-tetrahydrofolate + L-serine [RHEA:15481]
Member: methylenetetrahydrofolate reductase (NADH) (EC 1.5.1.54); methylenetetrahydrofolate reductase [NAD(P)H] (EC 1.5.1.20). Genes: GGQ54_002633 (A0A7Z0DB65)
  (6S)-5-methyl-5,6,7,8-tetrahydrofolate + NAD(+) = (6R)-5,10-methylene-5,6,7,8-tetrahydrofolate + NADH + H(+) [RHEA:19821]
Member: methenyltetrahydrofolate cyclohydrolase (EC 3.5.4.9); methylenetetrahydrofolate dehydrogenase (NADP(+)) (EC 1.5.1.5). Genes: folD (GGQ54_002041, A0A7Z0ILF0)
  (6R)-5,10-methenyltetrahydrofolate + H2O = (6R)-10-formyltetrahydrofolate + H(+) [RHEA:23700]
  (6R)-5,10-methylene-5,6,7,8-tetrahydrofolate + NADP(+) = (6R)-5,10-methenyltetrahydrofolate + NADPH [RHEA:22812]
